# ABC transporters - Cucurbita moschata (crookneck pumpkin)
KEGG pathway cmos02010
Organism: Cucurbita moschata (crookneck pumpkin) (Eukaryotes > Plants > Eudicots > Cucumber family)
Projected from a reference pathway through KEGG orthologs, so not all of it need apply to this organism.
Class: Environmental Information Processing > Membrane transport

## Genes
* 111435475: ABC transporter A family member 1 isoform X1 [K05643]
* 111459434: ABC transporter B family member 28 isoform X1 [K05657]
* 111433083: ABC transporter B family member 9-like isoform X1 [K05658; EC 7.6.2.2]
* 111433596: ABC transporter B family member 9-like [K05658; EC 7.6.2.2]
* 111436244: ABC transporter B family member 4-like [K05658; EC 7.6.2.2]
* 111436720: putative ABC transporter B family member 8 [K05658; EC 7.6.2.2]
* 111441627: ABC transporter B family member 1-like [K05658; EC 7.6.2.2]
* 111442626: putative multidrug resistance protein [K05658; EC 7.6.2.2]
* 111443220: ABC transporter B family member 13-like [K05658; EC 7.6.2.2]
* 111444023: ABC transporter B family member 21-like isoform X1 [K05658; EC 7.6.2.2]
* 111444635: ABC transporter B family member 15-like [K05658; EC 7.6.2.2]
* 111445011: ABC transporter B family member 20 isoform X1 [K05658; EC 7.6.2.2]
* 111445016: ABC transporter B family member 19 [K05658; EC 7.6.2.2]
* 111445496: ABC transporter B family member 15-like [K05658; EC 7.6.2.2]
* 111445497: ABC transporter B family member 15-like [K05658; EC 7.6.2.2]
* 111448586: ABC transporter B family member 19-like [K05658; EC 7.6.2.2]
* 111449418: ABC transporter B family member 4-like [K05658; EC 7.6.2.2]
* 111453061: ABC transporter B family member 1 [K05658; EC 7.6.2.2]
* 111456116: ABC transporter B family member 19-like [K05658; EC 7.6.2.2]
* 111457854: ABC transporter B family member 19-like [K05658; EC 7.6.2.2]
* 111458891: ABC transporter B family member 4-like [K05658; EC 7.6.2.2]
* 111459409: ABC transporter B family member 6-like [K05658; EC 7.6.2.2]
* 111463846: ABC transporter B family member 2-like [K05658; EC 7.6.2.2]
* 111464454: ABC transporter B family member 19-like [K05658; EC 7.6.2.2]
* 111464915: ABC transporter B family member 15-like [K05658; EC 7.6.2.2]
* 111448580: ABC transporter B family member 25, mitochondrial [K05662]
* 111430717: ABC transporter C family member 10-like [K05666]
* 111449601: ABC transporter C family member 10-like [K05666]
* 111452749: ABC transporter C family member 13 isoform X1 [K05674]
* 111430824: ABC transporter G family member 8 isoform X1 [K05681]
* 111430891: ABC transporter G family member 6-like [K05681]
* 111431465: ABC transporter G family member 11 [K05681]
* 111433371: ABC transporter G family member 25-like [K05681]
* 111435664: ABC transporter G family member 21-like [K05681]
* 111435925: ABC transporter G family member 9 [K05681]
* 111437506: ABC transporter G family member 10 [K05681]
* 111437670: ABC transporter G family member 14-like [K05681]
* 111438350: ABC transporter G family member 5 [K05681]
* 111438732: ABC transporter G family member 26 isoform X1 [K05681]
* 111442150: ABC transporter G family member 22-like isoform X1 [K05681]
* 111443005: ABC transporter G family member 25-like [K05681]
* 111444730: ABC transporter G family member 6-like [K05681]
* 111445364: ABC transporter G family member 22-like isoform X1 [K05681]
* 111448009: ABC transporter G family member 14-like [K05681]
* 111448430: ABC transporter G family member 23 [K05681]
* 111448997: ABC transporter G family member 15-like [K05681]
* 111449578: ABC transporter G family member 7 [K05681]
* 111449939: LOW QUALITY PROTEIN: ABC transporter G family member 4-like [K05681]
* 111454862: ABC transporter G family member 10-like [K05681]
* 111457019: ABC transporter G family member 17-like [K05681]
* 111458842: ABC transporter G family member 7-like isoform X1 [K05681]
* 111459323: ABC transporter G family member 15-like [K05681]
* 111459324: ABC transporter G family member 15-like [K05681]
* 111463544: ABC transporter G family member 17-like [K05681]
* 111433149: pleiotropic drug resistance protein 2-like [K08711]
* 111436122: pleiotropic drug resistance protein 1-like [K08711]
* 111441710: pleiotropic drug resistance protein 2-like isoform X1 [K08711]
* 111442302: pleiotropic drug resistance protein 3-like [K08711]
* 111444108: ABC transporter G family member 32-like [K08711]
* 111448501: pleiotropic drug resistance protein 1-like [K08711]
* 111449097: ABC transporter G family member 31-like [K08711]
* 111450433: ABC transporter G family member 32-like [K08711]
* 111451860: ABC transporter G family member 31-like isoform X1 [K08711]
* 111451861: ABC transporter G family member 31-like [K08711]
* 111457898: ABC transporter G family member 35-like [K08711]
* 111461867: ABC transporter G family member 38-like [K08711]
* 111462848: ABC transporter G family member 35-like [K08711]
* 111435950: ABC transporter D family member 1 [K25819; EC 7.6.2.4]
* 111447558: ABC transporter D family member 1-like [K25819; EC 7.6.2.4]
